EMBL GEMs Anaerotruncus rubiinfantis MT15: Reactions with no subsystem
Organism: Anaerotruncus rubiinfantis MT15
14 reactions and 14 genes.

1. Alcohol dehydrogenase (propanol) (ALCD3), EC 1.1.1.202
   NAD+ + 1-Propanol <-> H+ + NADH + Propanal  (cytosol)
   Genes: BN4275_RS07920

2. Alcohol dehydrogenase (butanol) NADP depnedent (ALCD4y), EC 1.1.1, 1.1.1.-, 1.1.1.1
   NADP+ + Butanol -> Butanal + H+ + NADPH  (cytosol)
   Genes: BN4275_RS01940

3. LL-diaminopimelate aminotransferase (DAPNH4T), EC 2.6.1.83
   LL-2,6-Diaminoheptanedioate + 2-Oxoglutarate -> L-Glutamate + H+ + H2O + 2,3,4,5-Tetrahydrodipicolinate  (cytosol)
   Genes: BN4275_RS15885

4. Biomass reaction (Growth)
   0.000215957 10-Formyltetrahydrofolate + 0.497466 L-Alanine + 0.000215957 S-Adenosyl-L-methionine + 0.286451 L-Arginine + 0.233442 L-Asparagine + 0.233442 L-Aspartate + 52.4155 ATP + 0.00504062 Calcium + 0.00504062 Chloride + 0.000557809 CoA + 9.68419e-05 Co2+ + 0.129292 CTP + 0.000686609 Cu2+ + 0.0886878 L-Cysteine + 0.0253397 DATP + 0.0261638 DCTP + 0.0261638 DGTP + 0.0253397 DTTP + 0.000215957 FAD + 0.00650293 Fe2+ + 0.00756142 Fe3+ + 0.254849 L-Glutamine + 0.254849 L-Glutamate + 0.59329 Glycine + 0.208303 GTP + 47.0666 H2O + 0.0917461 L-Histidine + 0.281354 L-Isoleucine + 0.189029 Potassium + 0.436303 L-Leucine + 0.332324 L-Lysine + 0.148832 L-Methionine + 0.00840103 Magnesium + 0.000215957 5,10-Methylenetetrahydrofolate + 0.000669178 Mn2+ + 9.68419e-05 Menaquinol 8 + 0.00177318 NAD+ + 0.000432883 NADP+ + 0.179414 L-Phenylalanine + 0.214074 L-Proline + 0.000215957 Pyridoxal 5'-phosphate + 0.000215957 Riboflavin + 0.208977 L-Serine + 0.004201 Sulfate + 0.000215957 5,6,7,8-Tetrahydrofolate + 0.000215957 Thiamine diphosphate + 0.245675 L-Threonine + 0.0550478 L-Tryptophan + 0.133541 L-Tyrosine + 0.0968419 Undecaprenyl-diphospho-N-acetylmuramoyl-(N-acetylglucosamine)-L-ala-D-glu-meso-2,6-diaminopimeloyl-D-ala-D-ala + 0.139553 UTP + 0.409798 L-Valine + 0.000330231 Zinc -> 52.2462 ADP + 52.2462 H+ + 52.242 Phosphate + 0.749462 Diphosphate  (cytosol)

5. Glutathione peroxidase (GTHPe_1)
   Oxidized glutathione + 2 H2O <-> 2 Reduced glutathione + Hydrogen peroxide  (extracellular space)
   Genes: BN4275_RS10825

6. 3 hydroxyacyl CoA dehydrogenase  acetoacetyl CoA (HACD1_2)
   Acetoacetyl-CoA + H+ + NADH <-> NAD+ + S 3 Hydroxybutyryl CoA  (cytosol)
   Genes: BN4275_RS01320

7. 3 hydroxyacyl CoA dehydratase  3 hydroxybutanoyl CoA (ECOAH1_2)
   S 3 Hydroxybutyryl CoA <-> Crotonoyl-CoA + H2O  (cytosol)
   Genes: BN4275_RS13005

8. NADH oxidase (NOX), EC 1.6.3.3
   H+ + NADH + O2 -> Hydrogen peroxide + NAD+  (cytosol)
   Genes: BN4275_RS05080 and BN4275_RS05085

9. Phosphoglycerate mutase (PGM_1), EC 5.4.2.12
   3-Phospho-D-glycerate <-> D-Glycerate 2-phosphate  (cytosol)
   Genes: gpmI or WP_066457683.1

10. SCYSSL (SCYSSL_1)
   2 Reduced glutathione + S-Sulfo-L-cysteine <-> L-Cysteine + Oxidized glutathione + H+ + Sulfite  (cytosol)

11. Cysteine lyase (nadph) (CYSLY3)
   L-Cysteine + H+ + NADPH -> L-Alanine + Hydrogen sulfide + NADP+  (cytosol)
   Genes: WP_079988154.1

12. Oxygen Independent coproporphyrinogen-III oxidase (CPPPGOAN2_1)
   2 S-Adenosyl-L-methionine + Coproporphyrinogen III + 2 NADPH + 2 Ferredoxin (oxidized form 4:2) -> 2 CO2 + 2 5'-Deoxyadenosine + 2 H+ + 2 L-Methionine + 2 NADP+ + Protoporphyrinogen IX + 2 Ferredoxin (reduced form 4:2)  (cytosol)
   Genes: WP_079988111.1

13. Ferredoxin : nadp reductase (FRNDPR2r_1)
   H+ + NADH + 2 NADP+ + Ferredoxin (reduced form 4:2) -> NAD+ + 2 NADPH + Ferredoxin (oxidized form 4:2)  (cytosol)
   Genes: gltA

14. Pyruvate synthase (POR_2)
   CoA + Pyruvate + Ferredoxin (oxidized form 4:2) <-> Acetyl-CoA + CO2 + H+ + Ferredoxin (reduced form 4:2)  (cytosol)
   Genes: nifJ